Cellular respiration > oxidative phosphorylation > cytochrome c reductase complex > component cytochrome c1
Helianthus annuus, MapMan bin assignment (PLAZA 5.0)

Identifier: 2.4.3.2
Parent bin: Cellular respiration > oxidative phosphorylation > cytochrome c reductase complex

Genes assigned to this bin (5):
HanXRQChr07g0198321, HanXRQChr09g0255971, HanXRQChr14g0450921, HanXRQChr15g0486881, HanXRQChr16g0500631
